Organism: Danionella cerebrum. Proteins placed by automatic annotation (unreviewed entries).

Sub-pathway: N-acetyl-alpha-D-glucosamine 1-phosphate from alpha-D-glucosamine 6-phosphate (route I)
Step 1 of 2: glucosamine-phosphate N-acetyltransferase (EC 2.3.1.4). Genes: DNTS_021287 (A0A553MMB2)
  D-glucosamine 6-phosphate + acetyl-CoA = N-acetyl-D-glucosamine 6-phosphate + CoA + H(+) [RHEA:10292]
Step 2 of 2: phosphoacetylglucosamine mutase (EC 5.4.2.3). Genes: DNTS_020870 (A0A553QLH6)
  N-acetyl-alpha-D-glucosamine 1-phosphate = N-acetyl-D-glucosamine 6-phosphate [RHEA:23804]

Pathway: UDP-N-acetyl-alpha-D-glucosamine biosynthesis (nucleotide-sugar biosynthesis) in Danionella cerebrum.
